# Ubiquitin mediated proteolysis - Euwallacea fornicatus (polyphagous shot-hole borer)
KEGG pathway efor04120
Organism: Euwallacea fornicatus (polyphagous shot-hole borer) (Eukaryotes > Animals > Insects > Coleoptera)
Genes are placed on KEGG's reference pathway by orthology. The organism may not use every step.
Only part of this genome's gene assignments is listed here.
Class: Genetic Information Processing > Folding, sorting and degradation

Genes
* 136349227: ubiquitin-conjugating enzyme E2 R [K02207; EC 2.3.2.23]
* RpL40 (136345709): ubiquitin-large subunit ribosomal protein L40e [K02927]
* RpS27A (136339533): ubiquitin-small subunit ribosomal protein S27Ae [K02977]
* SkpA (136340932): S-phase kinase-associated protein 1 [K03094]
* 136346914: TNF receptor-associated factor 6 [K03175; EC 2.3.2.27]
* Uba1 (136342730): ubiquitin-activating enzyme E1 [K03178; EC 6.2.1.45]
* Cul1 (136342181): cullin 1 [K03347]
* shtd (136342745): anaphase-promoting complex subunit 1 [K03348]
* morula (136344650): anaphase-promoting complex subunit 2 [K03349]
* Cdc27 (136339458): anaphase-promoting complex subunit 3 [K03350]
* APC4 (136340518): anaphase-promoting complex subunit 4 [K03351]
* ida (136344690): anaphase-promoting complex subunit 5 [K03352]
* Cdc16 (136339844): anaphase-promoting complex subunit 6 [K03353]
* APC7 (136348621): anaphase-promoting complex subunit 7 [K03354]
* Cdc23 (136346833): anaphase-promoting complex subunit 8 [K03355]
* lmgA (136342009): anaphase-promoting complex subunit 11 [K03358]
* slmb (136343598): F-box and WD-40 domain protein 1/11 [K03362]
* fzy (136349181): cell division cycle 20, cofactor of APC complex [K03363]
* cort (136350475): cell division cycle 20, cofactor of APC complex [K03363]
* fzr (136345255): cell division cycle 20-like protein 1, cofactor of APC complex [K03364]
* Roc1a (136343080): E3 ubiquitin-protein ligase RBX1 [K03868; EC 2.3.2.32]
* Cul3 (136350855): cullin 3 [K03869]
* Cul2 (136345003): cullin 2 [K03870]
* 136341597: von Hippel-Lindau disease tumor supressor [K03871]
* EloC (136347612): elongin-C [K03872]
* EloB (136345820): elongin-B [K03873]
* Skp2 (136349556): F-box and leucine-rich repeat protein 1 (S-phase kinase-associated protein 2) [K03875]
* 136345901: uncharacterized protein [K04506; EC 2.3.2.27]
* Ubc10 (136345130): ubiquitin-conjugating enzyme E2 L3 [K04552; EC 2.3.2.23]
* 136342206: ubiquitin-conjugating enzyme E2 J2 [K04554; EC 2.3.2.23]
* Ubc7 (136349396): ubiquitin-conjugating enzyme E2 G2 [K04555; EC 2.3.2.23]
* park (136345334): (RefSeq) E3 ubiquitin-protein ligase parkin isoform X1 [K04556; EC 2.3.2.31]
* Ubc4 (136340919): ubiquitin-conjugating enzyme (huntingtin interacting protein 2) [K04649; EC 2.3.2.23]
* Smurf (136343083): (RefSeq) E3 ubiquitin-protein ligase SMURF2 [K04678; EC 2.3.2.26]
* Su(var)2-10 (136341669): (RefSeq) E3 SUMO-protein ligase PIAS2 isoform X1 [K04706; EC 2.3.2.-]
* Cbl (136346277): E3 ubiquitin-protein ligase CBL [K04707; EC 2.3.2.27]
* Su(dx) (136350902): NEDD4-like E3 ubiquitin-protein ligase WWP1 [K05633; EC 2.3.2.26]
* 136339039: E3 ubiquitin-protein ligase Mdm2 [K06643; EC 2.3.2.27]
* vih (136342198): ubiquitin-conjugating enzyme E2 C [K06688; EC 2.3.2.23]
* eff (136346033): ubiquitin-conjugating enzyme E2 D [K06689; EC 2.3.2.23]
* RhoBTB (136342317): Rho-related BTB domain-containing protein 1/2 [K07868]
* Ubi-p63E (136341356): ubiquitin B/C [K08770]
* STUB1 (136340002): STIP1 homology and U-box containing protein 1 [K09561; EC 2.3.2.27]
* 136340685: E3 ubiquitin-protein ligase RFWD2 [K10143; EC 2.3.2.27]
* Rchy1 (136340496): RING finger and CHY zinc finger domain-containing protein 1 [K10144; EC 2.3.2.27]
* ago (136344623): F-box and WD-40 domain protein 7 [K10260]
* Keap1 (136343240): kelch-like protein 19 [K10456]
* abo (136341134): de-etiolated-1 [K10571]
* Ubc6 (136340847): ubiquitin-conjugating enzyme E2 A [K10573; EC 2.3.2.23]
* 136347586: ubiquitin-conjugating enzyme E2 G1 [K10575; EC 2.3.2.23]
* UbcE2H (136348520): ubiquitin-conjugating enzyme E2 H [K10576; EC 2.3.2.23]
* lwr (136345416): ubiquitin-conjugating enzyme E2 I [K10577]
* 136348266: ubiquitin-conjugating enzyme E2 J1 [K10578; EC 2.3.2.23]
* UbcE2M (136349246): ubiquitin-conjugating enzyme E2 M [K10579; EC 2.3.2.34]
* 136350246: ubiquitin-conjugating enzyme E2 N-like [K10580; EC 2.3.2.23]
* 136340326: ubiquitin-conjugating enzyme E2 O [K10581; EC 2.3.2.24]
* 136343450: ubiquitin-conjugating enzyme E2 S [K10583; EC 2.3.2.23]
* Bruce (136346735): baculoviral IAP repeat-containing protein 6 (apollon) [K10586; EC 2.3.2.23]
* Ube3a (136345500): ubiquitin-protein ligase E3 A [K10587; EC 2.3.2.26]
* 136346888: ubiquitin-protein ligase E3 B [K10588; EC 2.3.2.26]
* 136339391: ubiquitin-protein ligase E3 C [K10589; EC 2.3.2.26]
* ctrip (136341759): E3 ubiquitin-protein ligase TRIP12 [K10590; EC 2.3.2.26]
* Nedd4 (136340592): (RefSeq) E3 ubiquitin-protein ligase Nedd-4 isoform X1 [K10591; EC 2.3.2.26]
* HUWE1 (136350587): E3 ubiquitin-protein ligase HUWE1 [K10592; EC 2.3.2.26]
* hyd (136341319): E3 ubiquitin-protein ligase EDD1 [K10593; EC 2.3.2.26]
* HERC2 (136341173): E3 ubiquitin-protein ligase HERC2 [K10595; EC 2.3.2.26]
* Ube4A (136349427): ubiquitin conjugation factor E4 A [K10596; EC 2.3.2.27]
* Ube4B (136338795): ubiquitin conjugation factor E4 B [K10597; EC 2.3.2.27]
* 136347817: peptidyl-prolyl cis-trans isomerase-like 2 [K10598; EC 5.2.1.8]
* Prp19 (136340623): pre-mRNA-processing factor 19 [K10599; EC 2.3.2.27]
* Ubox5 (136342696): U-box domain-containing protein 5 [K10600; EC 2.3.2.27]
* sip3 (136342130): E3 ubiquitin-protein ligase synoviolin [K10601; EC 2.3.2.27]
* 136344846: E3 ubiquitin-protein ligase FANCL [K10606; EC 2.3.2.27]
* 136343301: tripartite motif-containing protein 37 [K10608; EC 2.3.2.27]
* Cul4 (136350730): cullin 4 [K10609]
* pic (136349852): DNA damage-binding protein 1 [K10610]
* Roc2 (136345212): RING-box protein 2 [K10611]
* Cul5 (136341040): cullin 5 [K10612]
* Herc4 (136346045): E3 ubiquitin-protein ligase HERC4 [K10615; EC 2.3.2.26]
* Aos1 (136341157): ubiquitin-like 1-activating enzyme E1 A [K10684; EC 6.2.1.45]
* Uba2 (136345172): ubiquitin-like 1-activating enzyme E1 B [K10685; EC 6.2.1.45]
* Uba3 (136343485): NEDD8-activating enzyme E1 [K10686; EC 6.2.1.64]
* 136344420: ubiquitin-conjugating enzyme E2 W [K10688; EC 2.3.2.23, 2.3.2.25]
* Diap2 (136348892): baculoviral IAP repeat-containing protein 2/3 [K16060]
* 136348897: baculoviral IAP repeat-containing protein 7/8 [K16061]
* Ubc2 (136343421): ubiquitin-conjugating enzyme E2 E [K20217; EC 2.3.2.23]
* 136340304: anaphase-promoting complex subunit 15 [K25228]
